Clusters of the STRING functional association network
Organism: Acholeplasma laidlawii PG-8A

Mixed, incl. Crp-type HTH domain, and Adenylate cyclase activity: ACL_RS00155, phnA, ACL_RS02125, ACL_RS02130, ACL_RS02135, ACL_RS02140, ACL_RS02145, ACL_0429, ACL_RS02155, ACL_RS02160, ACL_RS02875, ACL_RS05490
Mixed, incl. Crp-type HTH domain, and Adenylate cyclase activity: ACL_RS00155, ACL_RS02140, ACL_RS02145, ACL_0429, ACL_RS02875, ACL_RS05490
Mixed, incl. RNA polymerase sigma-70 like, and Import across plasma membrane: phnA, ACL_RS02125, ACL_RS02130, ACL_RS02135, ACL_RS02155, ACL_RS02160
Mixed, incl. Coiled coil: ACL_RS07455, ACL_RS02865, ACL_RS02870, ACL_RS02880, ACL_RS02885
Heavy-metal-associated domain, and SHOCT domain: ACL_RS05580, ACL_RS05585, ACL_RS05590, ACL_RS05595, ACL_RS05600
Mixed, incl. DNA metabolic process, and Cysteine and methionine metabolism: metK1, ACL_RS02180, ACL_RS02900, ACL_RS07460, ACL_RS02905, ACL_RS02910, ACL_RS02915, ACL_RS02920, ACL_RS02925, ACL_RS07215, ACL_RS02935, hsdM1, hsdS1, hsdR1, ACL_RS02955, ACL_RS02960, ACL_RS07485, ACL_RS02965, ACL_RS02970, ACL_RS07220, ACL_RS02980, ACL_RS02985, metK2, ACL_RS02995, ACL_RS03000, ACL_RS03005, ACL_RS03010, ACL_RS03015, ACL_RS03020, ACL_RS03025, ACL_RS03030, ACL_RS03035, ACL_RS03040, ACL_RS03050, ACL_RS03055, ACL_RS03060, ACL_RS03065, ACL_RS07225, ACL_RS03075, ACL_RS03080, ACL_RS03085, ACL_RS03090, ACL_RS03095, ACL_RS03100, ACL_RS03105, ACL_RS03110, ACL_RS03115, ACL_RS03120, ACL_RS03125, ACL_RS03130, ACL_RS03135, ACL_RS03140, ACL_RS03145, ACL_RS04945, ACL_RS04950, ACL_RS04955, ACL_RS04960, ACL_RS04965, ACL_RS05935, ACL_RS06305
Mixed, incl. DNA metabolic process, and Cellular modified amino acid catabolic process: ACL_RS02180, ACL_RS02900, ACL_RS07460, ACL_RS02905, ACL_RS02910, ACL_RS02915, ACL_RS02920, ACL_RS02925, ACL_RS07215, ACL_RS02935, hsdM1, hsdS1, hsdR1, ACL_RS02955, ACL_RS02960, ACL_RS07485, ACL_RS02965, ACL_RS02970, ACL_RS07220, ACL_RS02980, ACL_RS02985, ACL_RS02995, ACL_RS03000, ACL_RS03005, ACL_RS03010, ACL_RS03015, ACL_RS03020, ACL_RS03025, ACL_RS03030, ACL_RS03035, ACL_RS03040, ACL_RS03050, ACL_RS03055, ACL_RS03060, ACL_RS03065, ACL_RS07225, ACL_RS03075, ACL_RS03080, ACL_RS03085, ACL_RS03090, ACL_RS03095, ACL_RS03100, ACL_RS03105, ACL_RS03110, ACL_RS03115, ACL_RS03120, ACL_RS03125, ACL_RS03130, ACL_RS03135, ACL_RS03140, ACL_RS03145, ACL_RS06305
Mixed, incl. Coiled coil, and Cellular modified amino acid catabolic process: ACL_RS02180, ACL_RS02900, ACL_RS02960, ACL_RS07485, ACL_RS02965, ACL_RS02970, ACL_RS07220, ACL_RS02980, ACL_RS02985, ACL_RS02995, ACL_RS03000, ACL_RS03005, ACL_RS03010, ACL_RS03015, ACL_RS03020, ACL_RS03025, ACL_RS03030, ACL_RS03035, ACL_RS03040, ACL_RS03050, ACL_RS03055, ACL_RS03060, ACL_RS03065, ACL_RS07225, ACL_RS03075, ACL_RS03080, ACL_RS03085, ACL_RS03090, ACL_RS03095, ACL_RS03100, ACL_RS03105, ACL_RS03110, ACL_RS03115, ACL_RS03120, ACL_RS03125, ACL_RS03130, ACL_RS03135, ACL_RS03140, ACL_RS03145
Mostly uncharacterized, incl. Armadillo-type fold, and DNA strand exchange activity: ACL_RS02900, ACL_RS03055, ACL_RS03060, ACL_RS03065, ACL_RS07225, ACL_RS03075, ACL_RS03080, ACL_RS03085, ACL_RS03090, ACL_RS03095, ACL_RS03100, ACL_RS03105, ACL_RS03110, ACL_RS03115, ACL_RS03120, ACL_RS03125, ACL_RS03130, ACL_RS03135, ACL_RS03140
Mostly uncharacterized, incl. Armadillo-type fold, and DNA strand exchange activity: ACL_RS02900, ACL_RS03080, ACL_RS03090, ACL_RS03095, ACL_RS03100, ACL_RS03105, ACL_RS03110, ACL_RS03115, ACL_RS03120, ACL_RS03125, ACL_RS03130, ACL_RS03135, ACL_RS03140
Uncharacterized: ACL_RS03095, ACL_RS03100, ACL_RS03105, ACL_RS03110, ACL_RS03115, ACL_RS03120
Mixed, incl. Coiled coil: ACL_RS03060, ACL_RS03065, ACL_RS07225, ACL_RS03075, ACL_RS03085
Mostly uncharacterized, incl. Cellular modified amino acid catabolic process, and Host cell: ACL_RS02960, ACL_RS07485, ACL_RS02965, ACL_RS02970, ACL_RS07220, ACL_RS02980, ACL_RS02985, ACL_RS02995, ACL_RS03010, ACL_RS03015, ACL_RS03020, ACL_RS03025, ACL_RS03030, ACL_RS03035, ACL_RS03040, ACL_RS03050
Mixed, incl. Host cell, and HNH nuclease: ACL_RS02995, ACL_RS03025, ACL_RS03030, ACL_RS03040, ACL_RS03050
Mixed, incl. Cellular modified amino acid catabolic process, and DNA methylase: ACL_RS02960, ACL_RS07485, ACL_RS02965, ACL_RS02970, ACL_RS07220, ACL_RS02980, ACL_RS02985
Aminoacyl-tRNA synthetase: metG, gltX, leuS, pheS, pheT, proS, argS, ileS, tyrS, glnS, lysS, asnS
Mixed, incl. DNA modification, and Putative DNA-binding domain superfamily: ACL_RS02910, ACL_RS02915, ACL_RS02920, ACL_RS02925, ACL_RS07215, ACL_RS02935, hsdM1, hsdS1, hsdR1, ACL_RS02955, ACL_RS06305
Mixed, incl. Putative DNA-binding domain superfamily, and Core-binding (CB) domain: ACL_RS02910, ACL_RS02915, ACL_RS02920, ACL_RS02925, ACL_RS07215, ACL_RS02935
N-6 DNA Methylase, and SWI2/SNF2 ATPase: hsdM1, hsdS1, hsdR1, ACL_RS02955, ACL_RS06305
Aminoacyl-tRNA synthetase, class Ia, anticodon-binding, and Glutamyl/glutaminyl-tRNA synthetase: metG, gltX, leuS, proS, argS, ileS, glnS
Mixed, incl. Mechanosensitive ion channel activity, and Response to abiotic stimulus: ACL_RS04945, ACL_RS04950, ACL_RS04955, ACL_RS04960, ACL_RS04965
Mixed, incl. DNA modification, and YolD-like protein: ACL_RS06250, ACL_RS06255, ACL_RS06260, ACL_RS06265, ACL_RS06270, ACL_1267, ACL_RS06275, hsdR2, ACL_RS06285, hsdS2, hsdM2, ACL_RS06300
Mixed, incl. YolD-like protein, and IMS family HHH motif: ACL_RS06255, ACL_RS06260, ACL_RS06265, ACL_RS06270, ACL_1267, ACL_RS06275
DNA modification: hsdR2, ACL_RS06285, hsdS2, hsdM2, ACL_RS06300
Mostly uncharacterized, incl. HNH nuclease, and Cro/C1-type helix-turn-helix domain: ACL_RS04570, ACL_RS04575, ACL_RS04580, ACL_RS04585, ACL_RS04590, ACL_RS04595, ACL_RS04600, ACL_RS04605, ACL_RS04610, ACL_RS04615, ACL_RS04620, ACL_RS04625, ACL_0937, ACL_0938
Mixed, incl. Cro/C1-type helix-turn-helix domain, and Listeria/Bacterioides repeat: ACL_RS04590, ACL_RS04595, ACL_RS04600, ACL_RS04605, ACL_RS04610
HNH nuclease, and Transmembrane: ACL_RS04615, ACL_RS04620, ACL_RS04625, ACL_0937, ACL_0938
Mostly uncharacterized, incl. Intracellular protein-containing complex, and Methyltransferase domain: ACL_RS01480, ACL_RS01495, ACL_RS01505, mcrB, mcrC, ACL_RS03170, ACL_RS03175, mraW2, ACL_RS04525, ACL_RS04530, ACL_RS04535, ACL_RS04540, ACL_RS04545, ACL_RS04550, ACL_RS04555, ACL_RS04560, ACL_0924
Mixed, incl. Chlorocyclohexane and chlorobenzene degradation, and NUDIX domain: ACL_RS04540, ACL_RS04545, ACL_RS04550, ACL_RS04555, ACL_RS04560, ACL_0924
Mixed, incl. Restriction endodeoxyribonuclease activity, and Alpha/Beta hydrolase fold: ACL_RS01480, ACL_RS01495, ACL_RS01505, mcrB, mcrC, ACL_RS03170, ACL_RS03175
Mixed, incl. RNA degradation, and SpoU rRNA Methylase family: rlmB, rnr, srmB1, srmB2, engB, ACL_RS02850, rluA1, ACL_RS03710, pnp, rny, ACL_RS04445, spoU
SpoU rRNA Methylase family, and RNA pseudouridylate synthase: rlmB, engB, rluA1, ACL_RS04445, spoU
mRNA catabolic process, and RNA helicase activity: rnr, srmB2, ACL_RS02850, pnp, rny
Mixed, incl. Stress response, and Peptidase S1, PA clan: ACL_RS00055, ACL_RS00060, ACL_RS00925, ACL_RS00930, ACL_RS00935, ibpA, lon, hrcA, grpE, dnaK, dnaJ, ACL_RS03155, selR, ACL_RS03340, ACL_RS03755, msrA, ACL_RS04305, clpB, groEL, groES, ACL_RS07025
Mixed, incl. Stress response, and Peptidase S1, PA clan: ACL_RS00055, ACL_RS00060, ACL_RS00925, ACL_RS00930, ACL_RS00935, ibpA, lon, hrcA, grpE, dnaK, dnaJ, ACL_RS03155, ACL_RS04305, clpB, groEL, groES
Stress response: hrcA, grpE, dnaK, dnaJ, clpB
Peptidase S1, PA clan, and Metal-dependent hydrolase: ACL_RS00925, ACL_RS00930, ACL_RS00935, ACL_RS03155, ACL_RS04305
Glutathione peroxidase, and Oxidoreductase activity, acting on a sulfur group of donors, disulfide as acceptor: selR, ACL_RS03340, ACL_RS03755, msrA, ACL_RS07025
Chromate transport, and RF-1 domain: chrA1, chrA2, prfA, prmC, ACL_RS00995
Mixed, incl. Aminoacyl-tRNA synthetase, class II, and TGS domain: rluA2, lspA, ACL_RS04050, ACL_RS04055, aspS, hisS, ACL_RS04080, ACL_RS04085, dtd, spoT, ACL_RS04105, ACL_RS05565
